Pathway: Cysteine and methionine metabolism - Meiothermus taiwanensis
KEGG pathway mtai00270
Organism: Meiothermus taiwanensis (Prokaryotes > Bacteria > Deinococcota > Meiothermus)
Genes are placed on KEGG's reference pathway by orthology. The organism may not use every step.
Class: Metabolism > Amino acid metabolism

Methionine biosynthesis, aspartate => homoserine => methionine (module M00017, complete in this genome):
1) L-Aspartate => 4-Phospho-L-aspartate. ATP + L-Aspartate <=> ADP + 4-Phospho-L-aspartate (R00480, EC 2.7.2.4). Catalysed by aspartate kinase: Mtai_v1c07260.
2) 4-Phospho-L-aspartate => L-Aspartate 4-semialdehyde. L-Aspartate 4-semialdehyde + Orthophosphate + NADP+ <=> 4-Phospho-L-aspartate + NADPH + H+ (R02291, EC 1.2.1.11). Catalysed by aspartate-semialdehyde dehydrogenase: Mtai_v1c13200.
3) L-Aspartate 4-semialdehyde <=> L-Homoserine. L-Homoserine + NAD+ <=> L-Aspartate 4-semialdehyde + NADH + H+ (R01773, EC 1.1.1.3). Catalysed by homoserine dehydrogenase: Mtai_v1c20180. Alternatively: L-Homoserine + NADP+ <=> L-Aspartate 4-semialdehyde + NADPH + H+ (R01775, EC 1.1.1.3). Catalysed by homoserine dehydrogenase: Mtai_v1c20180.
4) L-Homoserine <=> O-Succinyl-L-homoserine. Succinyl-CoA + L-Homoserine <=> CoA + O-Succinyl-L-homoserine (R01777, EC 2.3.1.46). Catalysed by homoserine O-acetyltransferase/O-succinyltransferase: Mtai_v1c12490.
5) O-Succinyl-L-homoserine => L-Cystathionine. O-Succinyl-L-homoserine + L-Cysteine <=> L-Cystathionine + Succinate (R03260, EC 2.5.1.48). Catalysed by cystathionine gamma-synthase: Mtai_v1c00500.
6) From the product of step 3: L-Homoserine => O-Phospho-L-homoserine. ATP + L-Homoserine <=> ADP + O-Phospho-L-homoserine (R01771, EC 2.7.1.39). Catalysed by homoserine kinase: Mtai_v1c09360.
7) O-Phospho-L-homoserine => L-Cystathionine. Reaction R13363. No gene is listed for this step.
8) L-Cystathionine => L-Homocysteine. L-Cystathionine + H2O <=> L-Homocysteine + Ammonia + Pyruvate (R01286, EC 4.4.1.13). Catalysed by cysteine-S-conjugate beta-lyase: Mtai_v1c24480.
9) L-Homocysteine => L-Methionine. 5-Methyltetrahydropteroyltri-L-glutamate + L-Homocysteine <=> Tetrahydropteroyltri-L-glutamate + L-Methionine (R04405, EC 2.1.1.14). Catalysed by 5-methyltetrahydropteroyltriglutamate--homocysteine methyltransferase: Mtai_v1c14230.

Cysteine biosynthesis, serine => cysteine (module M00021, complete in this genome):
1) L-Serine <=> O-Acetyl-L-serine. L-Serine + Acetyl-CoA <=> O-Acetyl-L-serine + CoA (R00586, EC 2.3.1.30). Catalysed by serine O-acetyltransferase: Mtai_v1c23940.
2) O-Acetyl-L-serine + Hydrogen sulfide => L-Cysteine. O-Acetyl-L-serine + Hydrogen sulfide <=> L-Cysteine + Acetate (R00897, EC 2.5.1.47). Catalysed by cysteine synthase: Mtai_v1c13050.

Further reactions:
* L-Methionine => S-Adenosyl-L-methionine. Orthophosphate + Diphosphate + S-Adenosyl-L-methionine <=> ATP + L-Methionine + H2O (R00177, EC 2.5.1.6). Catalysed by S-adenosylmethionine synthetase: Mtai_v1c22490.
* S-Adenosyl-L-methionine => S-Adenosylmethioninamine. S-Adenosyl-L-methionine + H+ <=> S-Adenosylmethioninamine + CO2 (R00178, EC 4.1.1.50). Catalysed by S-adenosylmethionine decarboxylase: Mtai_v1c13940, Mtai_v1c05870.
* S-Adenosylmethioninamine => 5'-Methylthioadenosine. S-Adenosylmethioninamine + Putrescine <=> 5'-Methylthioadenosine + Spermidine (R01920, EC 2.5.1.16). Catalysed by spermidine synthase: Mtai_v1c13930.
* 5'-Methylthioadenosine => S-Methyl-5-thio-D-ribose 1-phosphate. 5'-Methylthioadenosine + Orthophosphate <=> Adenine + S-Methyl-5-thio-D-ribose 1-phosphate (R01402, EC 2.4.2.28). Catalysed by purine-nucleoside/S-methyl-5'-thioadenosine phosphorylase / adenosine deaminase: Mtai_v1c06980.
* S-Methyl-5-thio-D-ribose 1-phosphate <=> S-Methyl-5-thio-D-ribulose 1-phosphate (R04420, EC 5.3.1.23). Catalysed by methylthioribose-1-phosphate isomerase: Mtai_v1c19430.
* S-Ribosyl-L-homocysteine => L-Homocysteine. S-Ribosyl-L-homocysteine <=> (S)-4,5-Dihydroxypentane-2,3-dione + L-Homocysteine (R01291, EC 4.4.1.21). Catalysed by S-ribosylhomocysteine lyase: Mtai_v1c18900.
* Methanethiol => L-Methionine. O-Acetyl-L-homoserine + Methanethiol <=> L-Methionine + Acetate (R00651, EC 2.5.1.49). Catalysed by O-acetylhomoserine (thiol)-lyase: Mtai_v1c04050, Mtai_v1c12500.
* S-Methyl-5-thio-D-ribulose 1-phosphate <=> S-Methyl-1-thio-D-xylulose 5-phosphate (R12718, EC 5.3.3.23). Catalysed by S-methyl-5-thioribulose 1-phosphate isomerase: Mtai_v1c06550.
* S-Methyl-1-thio-D-xylulose 5-phosphate => 1-Deoxy-D-xylulose 5-phosphate. S-Methyl-1-thio-D-xylulose 5-phosphate + Glutathione <=> 1-Deoxy-D-xylulose 5-phosphate + S-(Methylsulfanyl)glutathione (R12946, EC 2.8.4.6). Catalysed by S-methyl-1-thioxylulose 5-phosphate methylthiotransferase: Mtai_v1c06540.
* L-Homoserine => O-Acetyl-L-homoserine. Acetyl-CoA + L-Homoserine <=> CoA + O-Acetyl-L-homoserine (R01776, EC 2.3.1.31). Catalysed by homoserine O-acetyltransferase/O-succinyltransferase: Mtai_v1c12490.
* O-Acetyl-L-homoserine => L-Homocysteine. O-Acetyl-L-homoserine + Hydrogen sulfide <=> L-Homocysteine + Acetate (R01287, EC 2.5.1.49). Catalysed by O-acetylhomoserine (thiol)-lyase: Mtai_v1c04050, Mtai_v1c12500.
* O-Acetyl-L-homoserine => L-Homocysteine. O-Acetyl-L-homoserine + Thiosulfate + Thioredoxin + H+ <=> L-Homocysteine + Sulfite + Thioredoxin disulfide + Acetate (R02026). Catalysed by cystathionine gamma-synthase: Mtai_v1c00500; O-acetylhomoserine (thiol)-lyase: Mtai_v1c04050, Mtai_v1c12500.
* O-Acetyl-L-homoserine => L-Cystathionine. O-Acetyl-L-homoserine + L-Cysteine <=> L-Cystathionine + Acetate (R03217, EC 2.5.1.48). Catalysed by cystathionine gamma-synthase: Mtai_v1c00500.
* O-Succinyl-L-homoserine => 2-Oxobutanoate. O-Succinyl-L-homoserine + H2O <=> 2-Oxobutanoate + Succinate + Ammonia (R00999, EC 2.5.1.48). Catalysed by cystathionine gamma-synthase: Mtai_v1c00500.
* 2-Oxobutanoate <=> (S)-2-Aminobutanoate. (S)-2-Aminobutanoate + 2-Oxoglutarate <=> 2-Oxobutanoate + L-Glutamate (R10991, EC 2.6.1.42). Catalysed by branched-chain amino acid aminotransferase: Mtai_v1c26670.
* O-Succinyl-L-homoserine => L-Homocysteine. O-Succinyl-L-homoserine + Hydrogen sulfide <=> L-Homocysteine + Succinate (R01288, EC 2.5.1.48). Catalysed by cystathionine gamma-synthase: Mtai_v1c00500.
* L-Cysteine <=> Pyruvate. L-Cysteine + H2O <=> Hydrogen sulfide + Pyruvate + Ammonia (R00782, EC 4.4.1.13). Catalysed by cysteine-S-conjugate beta-lyase: Mtai_v1c24480.
* 3-Sulfino-L-alanine => 3-Sulfinylpyruvate. 3-Sulfino-L-alanine + 2-Oxoglutarate <=> 3-Sulfinylpyruvate + L-Glutamate (R02619, EC 2.6.1.1). Catalysed by aspartate aminotransferase: Mtai_v1c20230.
* Mercaptopyruvate => Pyruvate. Mercaptopyruvate + Thioredoxin <=> Hydrogen sulfide + Pyruvate + Thioredoxin disulfide (R03105, EC 2.8.1.2). Catalysed by thiosulfate/3-mercaptopyruvate sulfurtransferase: Mtai_v1c01380, Mtai_v1c26790, Mtai_v1c06730.
* L-Cysteine <=> Mercaptopyruvate. L-Cysteine + 2-Oxoglutarate <=> Mercaptopyruvate + Glutamate (R00896, EC 2.6.1.1). Catalysed by aspartate aminotransferase: Mtai_v1c20230.
* L-Cysteate <=> 3-Sulfopyruvate. L-Cysteate + 2-Oxoglutarate <=> 3-Sulfopyruvate + L-Glutamate (R02433, EC 2.6.1.1). Catalysed by aspartate aminotransferase: Mtai_v1c20230.
* L-Cystine => Thiocysteine. L-Cystine + H2O <=> Pyruvate + Ammonia + Thiocysteine (R02408, EC 4.4.1.13). Catalysed by cysteine-S-conjugate beta-lyase: Mtai_v1c24480.
* 3-Phosphonooxypyruvate <=> 3-Phospho-D-glycerate. 3-Phospho-D-glycerate + NAD+ <=> 3-Phosphonooxypyruvate + NADH + H+ (R01513, EC 1.1.1.95). Catalysed by D-3-phosphoglycerate dehydrogenase / 2-oxoglutarate reductase: Mtai_v1c01340.
* O-Phospho-L-serine => L-Cysteine. O-Phospho-L-serine + Hydrogen sulfide <=> L-Cysteine + Orthophosphate (R07274, EC 2.5.1.47). Catalysed by cysteine synthase: Mtai_v1c13050.
* (S)-3-Sulfolactate <=> 3-Sulfopyruvate. (S)-3-Sulfolactate + NAD+ <=> 3-Sulfopyruvate + NADH + H+ (R05693, EC 1.1.1.310). Catalysed by (S)-sulfolactate dehydrogenase: Mtai_v1c20760.
* (2R)-3-Sulfolactate <=> 3-Sulfopyruvate. (2R)-3-Sulfolactate + NAD+ <=> 3-Sulfopyruvate + NADH + H+ (R07136, EC 1.1.1.37). Catalysed by malate dehydrogenase: Mtai_v1c07280.
* (2R)-3-Sulfolactate <=> 3-Sulfopyruvate. (2R)-3-Sulfolactate + NADP+ <=> 3-Sulfopyruvate + NADPH + H+ (R07137, EC 1.1.1.338). Catalysed by (2R)-3-sulfolactate dehydrogenase (NADP+): Mtai_v1c20750.
* (2R)-3-Sulfolactate => HSO3- + Pyruvate. (2R)-3-Sulfolactate <=> Pyruvate + HSO3- (R07633, EC 4.4.1.24). Catalysed by (2R)-sulfolactate sulfo-lyase subunit alpha: Mtai_v1c20780; (2R)-sulfolactate sulfo-lyase subunit beta: Mtai_v1c20770.

Modules complete in this genome:
* Cysteine biosynthesis, serine => cysteine (M00021)
* Methionine biosynthesis, aspartate => homoserine => methionine (M00017)
